L-glutamate biosynthesis V

Organism: Zostera marina
Source: ZmarinaCyc enzyme list, placed on PMN pathways by enzyme name (computationally predicted pathway/genome database)

Reactions in order:
1. 2 L-glutamate + 2 oxidized ferredoxin [iron-sulfur] cluster <=> 2-oxoglutarate + L-glutamine + 2 reduced ferredoxin [iron-sulfur] cluster + 2 H+ (EC 1.4.7.1; GLUTAMATE-SYNTHASE-FERREDOXIN-RXN)
   enzyme: glutamate synthase (ferredoxin), encoded by Zosma01g28420

Genes (1): Zosma01g28420

Identifier: PWY-4341
Pathway class: L-glutamate Biosynthesis
Evidence in the reference record: computational

Summary (from the reference record of this pathway):
Glutamate synthase (glutamine-oxoglutarate aminotransferase, GOGAT) is an important enzyme involved in ammonia (nitrogen) assimilation. Arabidopsis, like many other plants, has both NADH-dependent and Ferredoxin-dependent GOGAT (Fd-GOGAT). The ferredoxin-dependent GOGAT is the predominant form found in Arabidopsis. There are two genes in Arabidopsis encoding Fd-GOGAT. GLU1 is primarily expressed in the leaves and its expression is induced by light and sucrose, whereas GLU2 is preferentially expressed in roots. GLU1 plays a major role in assimilating the large amount of ammonia released from photorespiration and is also involved in primary nitrogen assimilation in leaves. GLU2 may be involved in primary nitrogen assimilation in roots.
